Target: Impa1
Organism: Rattus norvegicus (translated from human by orthology)
Evidence: text mining, prediction, high-throughput screens or automatic expansion of pathway diagrams; not curated as such by hand
Identifier: F1M978

Text-mined or predicted regulation:
Transcription factors without a cited paper, each regulates transcription of Impa1: Ets1, Foxa1, Hnf4a [PAZAR, DoRothEA confidence D]